A KEGG organism pathway
Organism: Rufibacter sp. DG15C (Prokaryotes > Bacteria > Bacteroidota > Rufibacter)
Genes are placed on KEGG's reference pathway by orthology. The organism may not use every step.

Reactions
* Glucosylceramide => N-Acylsphingosine. Glucosylceramide + H2O <=> D-Glucose + N-Acylsphingosine (R01498, EC 3.2.1.45). Catalysed by glucosylceramidase: TH61_05250, TH61_05255.
* Lactosylceramide => Glucosylceramide. Lactosylceramide + H2O <=> Glucosylceramide + D-Galactose (R03355, EC 3.2.1.23). Catalysed by beta-galactosidase: TH61_17240.
* Gangliotriaosylceramide-II3 sulfate => Lactosylceramide sulfate. Gangliotriaosylceramide-II3 sulfate + H2O <=> Lactosylceramide sulfate + N-Acetyl-D-galactosamine (R12963, EC 3.2.1.52). Catalysed by hexosaminidase: TH61_03265, TH61_17255.
* Globoside => alpha-D-Galactosyl-(1->4)-beta-D-galactosyl-(1->4)-beta-D-glucosyl-(1<->1)-ceramide. alpha-D-Galactosyl-(1->4)-beta-D-galactosyl-(1->4)-beta-D-glucosyl-(1<->1)-ceramide + N-Acetyl-D-galactosamine <=> Globoside + H2O (R04184, EC 3.2.1.52). Catalysed by hexosaminidase: TH61_03265, TH61_17255.
* N-Acetyl-D-galactosaminyl-(N-acetylneuraminyl)-D-galactosyl-D-glucosylceramide => GM3. N-Acetyl-D-galactosaminyl-(N-acetylneuraminyl)-D-galactosyl-D-glucosylceramide + H2O <=> GM3 + N-Acetyl-D-galactosamine (R04586, EC 3.2.1.52). Catalysed by hexosaminidase: TH61_03265, TH61_17255.
* GA2 => Lactosylceramide. GA2 + H2O <=> Lactosylceramide + N-Acetyl-D-galactosamine (R03492, EC 3.2.1.52). Catalysed by hexosaminidase: TH61_03265, TH61_17255.
* D-Glucosylsphingosine => Sphingosine. D-Glucosylsphingosine + H2O <=> D-Glucose + Sphingosine (R13178, EC 3.2.1.45). Catalysed by glucosylceramidase: TH61_05250, TH61_05255.

The pathway described above: Sphingolipid metabolism - Rufibacter sp. DG15C
KEGG pathway rud00600
Class: Metabolism > Lipid metabolism
